Peptidoglycan biosynthesis in Moraxella pluranimalium

Class: Cell wall biogenesis. Proteins placed by automatic annotation (unreviewed entries).

Member: D-alanine--D-alanine ligase (EC 6.3.2.4). Genes: ddl (B0680_09145, A0A1T0CJZ0)
  2 D-alanine + ATP = D-alanyl-D-alanine + ADP + phosphate + H(+) [RHEA:11224]
Member: UDP-N-acetylmuramate dehydrogenase (EC 1.3.1.98). Genes: murB (B0680_06850, A0A1T0CMW2)
  UDP-N-acetyl-alpha-D-muramate + NADP(+) = UDP-N-acetyl-3-O-(1-carboxyvinyl)-alpha-D-glucosamine + NADPH + H(+) [RHEA:12248]
Member: UDP-N-acetylmuramoyl-L-alanine--D-glutamate ligase (EC 6.3.2.9). Genes: murD (B0680_01350, A0A1T0CT07)
  UDP-N-acetyl-alpha-D-muramoyl-L-alanine + D-glutamate + ATP = UDP-N-acetyl-alpha-D-muramoyl-L-alanyl-D-glutamate + ADP + phosphate + H(+) [RHEA:16429]
Member: UDP-N-acetylglucosamine 1-carboxyvinyltransferase (EC 2.5.1.7). Genes: murA (B0680_05315, A0A1T0CPU4)
  phosphoenolpyruvate + UDP-N-acetyl-alpha-D-glucosamine = UDP-N-acetyl-3-O-(1-carboxyvinyl)-alpha-D-glucosamine + phosphate [RHEA:18681]
Member: UDP-N-acetylmuramate--L-alanine ligase (EC 6.3.2.8). Genes: murC (B0680_09140, A0A1T0CJS2)
  UDP-N-acetyl-alpha-D-muramate + L-alanine + ATP = UDP-N-acetyl-alpha-D-muramoyl-L-alanine + ADP + phosphate + H(+) [RHEA:23372]
Member: UDP-N-acetylmuramoyl-L-alanyl-D-glutamate--2,6-diaminopimelate ligase (EC 6.3.2.13). Genes: murE (B0680_08125, A0A1T0CL95)
  UDP-N-acetyl-alpha-D-muramoyl-L-alanyl-D-glutamate + meso-2,6-diaminopimelate + ATP = UDP-N-acetyl-alpha-D-muramoyl-L-alanyl-gamma-D-glutamyl-meso-2,6-diaminopimelate + ADP + phosphate + H(+) [RHEA:23676]
Member: peptidoglycan glycosyltransferase (EC 2.4.99.28). Genes: mtgA (B0680_06475, A0A1T0CMM6), B0680_01950 (A0A1T0CTD4)
  [GlcNAc-(1->4)-Mur2Ac(oyl-L-Ala-gamma-D-Glu-L-Lys-D-Ala-D-Ala)](n)-di-trans,octa-cis-undecaprenyl diphosphate + beta-D-GlcNAc-(1->4)-Mur2Ac(oyl-L-Ala-gamma-D-Glu-L-Lys-D-Ala-D-Ala)-di-trans,octa-cis-undecaprenyl diphosphate = [GlcNAc-(1->4)-Mur2Ac(oyl-L-Ala-gamma-D-Glu-L-Lys-D-Ala-D-Ala)](n+1)-di-trans,octa-cis-undecaprenyl diphosphate + di-trans,octa-cis-undecaprenyl diphosphate + H(+) [RHEA:23708]
Member: UDP-N-acetylmuramoyl-tripeptide--D-alanyl-D-alanine ligase (EC 6.3.2.10). Genes: murF (B0680_08120, A0A1T0CLI0)
  D-alanyl-D-alanine + UDP-N-acetyl-alpha-D-muramoyl-L-alanyl-gamma-D-glutamyl-meso-2,6-diaminopimelate + ATP = UDP-N-acetyl-alpha-D-muramoyl-L-alanyl-gamma-D-glutamyl-meso-2,6-diaminopimeloyl-D-alanyl-D-alanine + ADP + phosphate + H(+) [RHEA:28374]
Member: phospho-N-acetylmuramoyl-pentapeptide-transferase (EC 2.7.8.13). Genes: mraY (B0680_08115, A0A1T0CL82)
  UDP-N-acetyl-alpha-D-muramoyl-L-alanyl-gamma-D-glutamyl-meso-2,6-diaminopimeloyl-D-alanyl-D-alanine + di-trans,octa-cis-undecaprenyl phosphate = di-trans,octa-cis-undecaprenyl diphospho-N-acetyl-alpha-D-muramoyl-L-alanyl-D-glutamyl-meso-2,6-diaminopimeloyl-D-alanyl-D-alanine + UMP [RHEA:28386]
Member: undecaprenyldiphospho-muramoylpentapeptide beta-N-acetylglucosaminyltransferase (EC 2.4.1.227). Genes: murG (B0680_09135, A0A1T0CK30)
  di-trans,octa-cis-undecaprenyl diphospho-N-acetyl-alpha-D-muramoyl-L-alanyl-D-glutamyl-meso-2,6-diaminopimeloyl-D-alanyl-D-alanine + UDP-N-acetyl-alpha-D-glucosamine = di-trans,octa-cis-undecaprenyl diphospho-[N-acetyl-alpha-D-glucosaminyl-(1->4)]-N-acetyl-alpha-D-muramoyl-L-alanyl-D-glutamyl-meso-2,6-diaminopimeloyl-D-alanyl-D-alanine + UDP + H(+) [RHEA:31227]
Other members. Genes: B0680_09105 (A0A1T0CJS8), murJ (B0680_01930, A0A1T0CU15), B0680_02270 (A0A1T0CU73), B0680_00920 (A0A1T0CUE2), B0680_01125 (A0A1T0CUI9)
